O-Antigen nucleotide sugar biosynthesis - Dyella thailandensis
KEGG pathway dtd00541
Organism: Dyella thailandensis (Prokaryotes > Bacteria > other Gammaproteobacteria > Dyella)
Derived from the reference map by orthology, which does not show that the pathway is active here.
Only part of this genome's gene assignments is listed here.
Class: Metabolism > Glycan biosynthesis and metabolism

## Reactions
  N-Acetyl-alpha-D-glucosamine 1-phosphate => UDP-N-acetyl-alpha-D-glucosamine. UTP + N-Acetyl-alpha-D-glucosamine 1-phosphate <=> Diphosphate + UDP-N-acetyl-alpha-D-glucosamine (R00416, EC 2.7.7.23). Catalysed by bifunctional UDP-N-acetylglucosamine pyrophosphorylase / glucosamine-1-phosphate N-acetyltransferase: glmU (ACQVBX_13980).
